Organism: Stomatobaculum F0698, genome GCF_030644385.1 (Clostridia); 1 of 11 orthologous groups of one pathway present.

- EccA, AAA family ATPase, includes type VII secretion system ATPase EccA (COG1223): QU660_RS03180 (WP_304946895.1, 621 aa)
Not found in this genome: EccB (COG6049), EccC (COG6062), EccE (COG6050), EspE (COG6052), EspF (COG6053), EspG (COG6054), EspH (COG6055), EspJ (COG6056), EspK (COG6057), EssA (COG6051)

Pathway or system: Type VII secretion system.
